Carbohydrate metabolism > nucleotide sugar biosynthesis > UDP-N-acetylglucosamine biosynthesis > salvage biosynthesis
Carica papaya, MapMan bin assignment (PLAZA 5.0)

Identifier: 3.13.9.2
Parent bin: Carbohydrate metabolism > nucleotide sugar biosynthesis > UDP-N-acetylglucosamine biosynthesis
Child terms with annotated genes: Carbohydrate metabolism > nucleotide sugar biosynthesis > UDP-N-acetylglucosamine biosynthesis > salvage biosynthesis > N-acetylglucosamine kinase (1)

Carbohydrate metabolism > nucleotide sugar biosynthesis > UDP-N-acetylglucosamine biosynthesis > salvage biosynthesis > N-acetylglucosamine kinase (1):
Cpa.g.sc1123.2
